L-valine biosynthesis in Mycolicibacterium agri

Class: Amino-acid biosynthesis. Proteins placed by automatic annotation (unreviewed entries).

Sub-pathway: L-valine from pyruvate
Step 1 of 4: acetolactate synthase (EC 2.2.1.6). Genes: CQY20_32215 (A0A2A7MNB6), CQY20_25830 (A0A2A7MTA5), iolD (CQY20_22320, A0A2A7MUD3), CQY20_20950 (A0A2A7MVJ1), CQY20_18335 (A0A2A7MYC6), CQY20_16215 (A0A2A7N009), xsc (CQY20_16000, A0A2A7N126), CQY20_14280 (A0A2A7N232), CQY20_14055 (A0A2A7N2P2), CQY20_12975 (A0A2A7N403), gcl (CQY20_06880, A0A2A7N9Z9), CQY20_04375 (A0A2A7NCM7), CQY20_03595 (A0A2A7NDG1), CQY20_03590 (A0A2A7NDX2)
  2 pyruvate + H(+) = (2S)-2-acetolactate + CO2 [RHEA:25249]
Step 2 of 4: ketol-acid reductoisomerase (NADP(+)) (EC 1.1.1.86); ketol-acid reductoisomerase [NAD(P)(+)] (EC 1.1.1.383). Genes: ilvC (CQY20_22140, A0A2A7MUN9), ilvC (CQY20_03600, A0A2A7ND67)
  (2R)-2,3-dihydroxy-3-methylbutanoate + NADP(+) = (2S)-2-acetolactate + NADPH + H(+) [RHEA:22068]
  (2R,3R)-2,3-dihydroxy-3-methylpentanoate + NADP(+) = (S)-2-ethyl-2-hydroxy-3-oxobutanoate + NADPH + H(+) [RHEA:13493]
Step 3 of 4: dihydroxy-acid dehydratase (EC 4.2.1.9). Genes: ilvD (CQY20_11765, A0A2A7N571)
  (2R,3R)-2,3-dihydroxy-3-methylpentanoate = (S)-3-methyl-2-oxopentanoate + H2O [RHEA:27694]
  (2R)-2,3-dihydroxy-3-methylbutanoate = 3-methyl-2-oxobutanoate + H2O [RHEA:24809]
Step 4 of 4: branched-chain-amino-acid transaminase (EC 2.6.1.42). Genes: CQY20_24630 (A0A2A7MSD1)
  L-isoleucine + 2-oxoglutarate = (S)-3-methyl-2-oxopentanoate + L-glutamate [RHEA:24801]
  L-leucine + 2-oxoglutarate = 4-methyl-2-oxopentanoate + L-glutamate [RHEA:18321]
  L-valine + 2-oxoglutarate = 3-methyl-2-oxobutanoate + L-glutamate [RHEA:24813]
